EMBL GEMs Microbacterium indicum DSM 19969: Lipopolysaccharide Biosynthesis / Recycling
Organism: Microbacterium indicum DSM 19969
14 reactions and 2 genes.
The model file names no subsystems; reactions are grouped by the subsystem or pathway that their identifiers have in BiGG, VMH, KEGG or MetaCyc, so a group may be only a fragment of its pathway.

reaction | equation | compartment | EC | gene rule | PMID
KDOPS: 3-deoxy -D-manno-octulosonic -acid 8-phosphate synthase | D-Arabinose 5-phosphate + H2O + Phosphoenolpyruvate → 3-Deoxy-D-manno-octulosonate 8-phosphate + Phosphate | cytosol | 2.5.1.55 | - | -
KDOPP: 3-deoxy-manno-octulosonate-8-phosphatase | H2O + 3-Deoxy-D-manno-octulosonate 8-phosphate → 3-Deoxy-D-manno-2-octulosonate + Phosphate | cytosol | 3.1.3.45 | WP_029150374.1 | -
UAGAAT: UDP-N-acetylglucosamine acyltransferase | (R)-3-Hydroxytetradecanoyl-[acyl-carrier protein] + UDP-N-acetyl-D-glucosamine ⇌ Acyl carrier protein + UDP-3-O-(3-hydroxytetradecanoyl)-N-acetylglucosamine | cytosol | 2.3.1.129 | - | -
UHGADA: UDP-3-O-acetylglucosamine deacetylase | H2O + UDP-3-O-(3-hydroxytetradecanoyl)-N-acetylglucosamine → Acetate + UDP-3-O-(3-hydroxytetradecanoyl)-D-glucosamine | cytosol | 3.5.1.108 | - | -
U23GAAT: UDP-3-O-(3-hydroxymyristoyl)glucosamine acyltransferase | (R)-3-Hydroxytetradecanoyl-[acyl-carrier protein] + UDP-3-O-(3-hydroxytetradecanoyl)-D-glucosamine → Acyl carrier protein + H+ + UDP-2,3-bis(3-hydroxytetradecanoyl)glucosamine | cytosol | 2.3.1.191 | - | -
LPADSS: Lipid A disaccaride synthase | 2,3-Bis(3-hydroxytetradecanoyl)-beta-D-glucosaminyl 1-phosphate + UDP-2,3-bis(3-hydroxytetradecanoyl)glucosamine → H+ + Lipid A Disaccharide + UDP | cytosol | 2.4.1.182 | - | -
TDSK: Tetraacyldisaccharide 4'kinase | ATP + Lipid A Disaccharide → ADP + H+ + 2,3,2'3'-Tetrakis(beta-hydroxymyristoyl)-D-glucosaminyl-1,6-beta-D-glucosamine 1,4'-bisphosphate | cytosol | 2.7.1.130 | - | -
MOAT: 3-deoxy-D-manno-octulosonic acid transferase | CMP-3-deoxy-D-manno-octulosonate + 2,3,2'3'-Tetrakis(beta-hydroxymyristoyl)-D-glucosaminyl-1,6-beta-D-glucosamine 1,4'-bisphosphate → CMP + H+ + KDO-lipid IV(A) | cytosol | 2.4.99.12 | - | -
MOAT2: 3-deoxy-D-manno-octulosonic acid transferase | CMP-3-deoxy-D-manno-octulosonate + KDO-lipid IV(A) → CMP + H+ + KDO(2)-lipid IV(A) | cytosol | 2.4.99.13 | - | -
EDTXS3: Endotoxin Synthesis (palmitoleoyl ACP) | Cis-hexadec-9-enoyl-[acyl-carrier protein] (n-C16:1) + KDO(2)-lipid IV(A) → Acyl carrier protein + KDO(2)-lipid IV(A) with palmitoleoyl | cytosol | - | - | -
EDTXS4: Endotoxin Synthesis (myristoyl transferase) | KDO(2)-lipid IV(A) with palmitoleoyl + Myristoyl-ACP (n-C14:0ACP) → Acyl carrier protein + Cold adapted KDO(2)-lipid (A) | cytosol | - | - | -
LIPACabcpp: Lipid (cold) A transport via ABC system (periplasm) | ATP [cytosol] + H2O [cytosol] + Cold adapted KDO(2)-lipid (A) [cytosol] → ADP [cytosol] + H+ [cytosol] + Phosphate [cytosol] + Cold adapted KDO(2)-lipid (A) [periplasm] | several | - | WP_029150362.1 | -
CLIPAtex: Cold lipid A transport via vector (periplasm to extracellular) | Cold adapted KDO(2)-lipid (A) [periplasm] → Cold adapted KDO(2)-lipid (A) [extracellular space] | several | - | - | -
USHD: UDP-sugar hydrolase | H2O + UDP-2,3-bis(3-hydroxytetradecanoyl)glucosamine → 2 H+ + 2,3-Bis(3-hydroxytetradecanoyl)-beta-D-glucosaminyl 1-phosphate + UMP | cytosol | 3.6.1.54 | - | -

Genes: WP_029150374.1, WP_029150362.1